# Neuroactive ligand-receptor interaction - Pogonomyrmex barbatus (red harvester ant)
KEGG pathway pbar04080
Organism: Pogonomyrmex barbatus (red harvester ant) (Eukaryotes > Animals > Insects > Hymenoptera)
Genes are placed on KEGG's reference pathway by orthology. The organism may not use every step.
Class: Environmental Information Processing > Signaling molecules and interaction

[Interactions and regulation (reference wiring, genes placed by orthology)]
- Acetylcholine activates mAChR-A/mAChR-B/105428587 [CHRMN].
- Dopamine activates Dop1/Dop2R/Dop1R2.
- 105432443 [AVP] activates AkhR.
- Calcitonin activates Dh31-R.
- 105426305 [LYPD6B] activates 105429749 [CHRNA2]/105424928 [CHRNB4].
- N-Acetylaspartylglutamate activates Nmdar1/Nmdar2/105429225 [GRIN3A].
- 4-Aminobutanoate activates Grd group (Grd, Rdl, Lcch3, 105428586 [GABRA]).
- Acetylcholine activates 105429749 [CHRNA2]/105424928 [CHRNB4].
- Serotonin activates 5-HT1 group (5-HT1, 5-HT2B, 5-HT2A, 5-HT7).
- L-Glutamate activates GluRIB group (GluRIB, Nmdar1, Nmdar2, 105427412 [GRID2], 105429225 [GRIN3A]).
- L-Aspartate activates GluRIB group.
- L-Cysteate activates GluRIB group.
- L-Homocysteic acid activates GluRIB group.
- Melatonin activates moody.
- Bombesin activates 105426332 [BRS3]/105426347 [BRS3].
- Prostaglandin E2 activates 105425757 [PTGER4].
- Porphyrin activates Tspo.
- L-Glutamate/L-Aspartate/L-Cysteate activates mGluR/105431406 [GRM8].
- Adenosine activates 105427765 [ADORA2A].
- 4-Aminobutanoate activates GABA-B-R1/GABA-B-R3/GABA-B-R2.
- Progesterone activates MSBP.
- Progesterone activates MSBP.

[Genes]
- mAChR-A (105428149): muscarinic acetylcholine receptor DM1 isoform X1 [K04131]
- mAChR-B (105430942): probable muscarinic acetylcholine receptor gar-2 [K04131]
- 105428587: histamine H2 receptor isoform X1 [K04134]
- Dop1 (105432456): dopamine receptor 1 isoform X1 [K04144]
- Dop2R (105428795): dopamine D2-like receptor isoform X1 [K04145]
- Dop1R2 (105431625): dopamine receptor 2 [K04148]
- 5-HT1 (105428614): 5-hydroxytryptamine receptor 2A-like [K04153]
- 5-HT2B (105425353): histamine H1 receptor isoform X1 [K04157]
- 5-HT2A (105425404): D(2) dopamine receptor isoform X1 [K04157]
- 5-HT7 (105431470): tyramine receptor 1-like [K04163]
- 105426332: gastrin-releasing peptide receptor-like [K04170]
- 105426347: gastrin-releasing peptide receptor-like [K04170]
- 105428437: LOW QUALITY PROTEIN: cholecystokinin receptor-like [K04194]
- ETHR (105422915): growth hormone secretagogue receptor type 1 isoform X1 [K04284]
- 105427928: FMRFamide receptor-like isoform X1 [K04284]
- 105421956: neuropeptides capa receptor-like [K05052]
- 105421957: LOW QUALITY PROTEIN: neuropeptides capa receptor-like [K05052]
- 105427426: neuromedin-U receptor 2-like [K05052]
- 105433820: neurotensin receptor type 1-like [K05052]
- SIFR (105431844): neuropeptide FF receptor 2 [K08375]
- CCAP-R (105423260): cardioacceleratory peptide receptor [K08376]
- 105426876: probable G-protein coupled receptor B0563.6 [K04211]
- 105427092: pyroglutamylated RFamide peptide receptor-like [K08378]
- 105428770: orexin receptor type 2-like [K04239]
- 105430029: tachykinin-like peptides receptor 99D isoform X1 [K04224]
- 105430943: tachykinin-like peptides receptor 86C [K04224]
- 105432443: neurophysin 1-like [K05242]
- AkhR (105428741): vasopressin V1a receptor-like isoform X1 [K04226]
- 105423492: chymotrypsin-2-like [K01312; EC 3.4.21.4]
- 105424736: trypsin delta/gamma-like [K01312; EC 3.4.21.4]
- 105424836: chymotrypsin-2-like [K01312; EC 3.4.21.4]
- 105425913: chymotrypsin-1-like isoform X1 [K01312; EC 3.4.21.4]
- 105426286: venom serine protease 34-like [K01312; EC 3.4.21.4]
- 105427909: trypsin-like isoform X1 [K01312; EC 3.4.21.4]
- 105430696: trypsin-3 [K01312; EC 3.4.21.4]
- 105432557: chymotrypsin-2-like isoform X1 [K01312; EC 3.4.21.4]
- 105432589: trypsin-1-like [K01312; EC 3.4.21.4]
- 105432590: trypsin-1 [K01312; EC 3.4.21.4]
- 105433215: chymotrypsin-1-like [K01312; EC 3.4.21.4]
- 105433471: LOW QUALITY PROTEIN: chymotrypsin-1-like [K01312; EC 3.4.21.4]
- 105433955: chymotrypsin-1-like [K01312; EC 3.4.21.4]
- 105425757: prostaglandin E2 receptor EP3 subtype isoform X1 [K04261]
- 105427765: adenosine receptor A2b-like isoform X1 [K04266]
- moody (105426188): G-protein coupled receptor moody isoform X1 [K04286]
- Dh31-R (105423169): calcitonin receptor-like [K04577]
- Dh44-R1 (105432745): diuretic hormone receptor-like [K04578]
- 105422594: LOW QUALITY PROTEIN: vasoactive intestinal polypeptide receptor 2 [K04585]
- 105430821: secretin receptor-like [K04585]
- mGluR (105426484): metabotropic glutamate receptor [K04606]
- 105431406: metabotropic glutamate receptor 8-like [K04610]
- GABA-B-R1 (105425512): gamma-aminobutyric acid type [K04615]
- GABA-B-R3 (105427462): uncharacterized protein LOC105427462 isoform X1 [K04615]
- GABA-B-R2 (105430872): gamma-aminobutyric acid type [K04615]
- Nmdar1 (105434122): glutamate [NMDA] receptor subunit 1 [K05208]
- Nmdar2 (105429018): glutamate receptor ionotropic, NMDA 2B isoform X1 [K05210]
- 105429225: uncharacterized protein LOC105429225 [K05213]
- 105428586: LOW QUALITY PROTEIN: gamma-aminobutyric acid receptor subunit alpha-1-like [K05175]
- Grd (105433700): gamma-aminobutyric acid receptor alpha-like [K05175]
- Rdl (105423658): gamma-aminobutyric acid receptor subunit beta isoform X1 [K05181]
- Lcch3 (105433259): gamma-aminobutyric acid receptor subunit beta-like isoform X1 [K05181]
- 105426305: uncharacterized protein LOC105426305 [K25368]
- 105429749: acetylcholine receptor subunit alpha-like 2 [K04804]
- 105424928: neuronal acetylcholine receptor subunit alpha-5-like [K04815]
- GluRIB (105423656): glutamate receptor 1-like isoform X1 [K05199]
- 105427412: glutamate receptor ionotropic, delta-2-like [K05207]
- Tspo (105432180): translocator protein [K05770]
- MSBP (105434380): LOW QUALITY PROTEIN: membrane-associated progesterone receptor component 1-like [K17278]

[Compounds on the reference map, across all species]
ATP; ADP; UDP; L-Glutamate; Glycine; L-Aspartate; UTP; beta-Alanine; Adenosine; Taurine; 4-Aminobutanoate; Histamine; Tryptamine; Progesterone; Tyramine; L-Cysteate; L-Noradrenaline; Prostaglandin E2; Prostaglandin F2alpha; 1-Acyl-sn-glycerol 3-phosphate; Prostaglandin D2; Cortisol; Serotonin; L-Adrenaline; Sphinganine 1-phosphate; Prostaglandin I2; Morphine; Melatonin; Thyroxine; Acetylcholine; Leukotriene B4; Leukotriene C4; Thromboxane A2; Triiodothyronine; Dopamine; Octopamine; 2-Acetyl-1-alkyl-sn-glycero-3-phosphocholine; Porphyrin; Leukotriene D4; Leukotriene E4; Sphingosine 1-phosphate; Lipoxin A4; Calcitonin; Anandamide; N-Acetylaspartylglutamate; N-Arachidonyldopamine; N-Oleoyldopamine; 2-Arachidonoylglycerol; Endomorphin-1; Endomorphin-2; Bombesin; L-Homocysteic acid; Palmitoylethanolamide
